A KEGG organism pathway
Organism: Komagataeibacter saccharivorans (Prokaryotes > Bacteria > Alphaproteobacteria > Komagataeibacter)
Projected from a reference pathway through KEGG orthologs, so not all of it need apply to this organism.

Genes:
- ligA (CD178_02123): DNA ligase [K01972; EC 6.5.1.2]
- dnaB (CD178_02059): Replicative DNA helicase [K02314; EC 5.6.2.3]
- dnaC (CD178_02355): Replicative DNA helicase [K02314; EC 5.6.2.3]
- dnaG (CD178_01892): DNA primase [K02316; EC 2.7.7.101]
- polA (CD178_01226): DNA polymerase I [K02335; EC 2.7.7.7]
- dnaE1 (CD178_02036): DNA polymerase III subunit alpha [K02337; EC 2.7.7.7]
- dnaN (CD178_00193): DNA polymerase III subunit beta [K02338; EC 2.7.7.7]
- CD178_01909: DNA polymerase III subunit chi [K02339; EC 2.7.7.7]
- CD178_00700: DNA polymerase III subunit delta [K02340; EC 2.7.7.7]
- dnaX_2 (CD178_02237): DNA polymerase III subunit tau [K02341; EC 2.7.7.7]
- dnaQ (CD178_00174): DNA polymerase III subunit epsilon [K02342; EC 2.7.7.7]
- polC (CD178_01474): DNA polymerase III PolC-type [K02342; EC 2.7.7.7]
- ssb (CD178_00635): Single-stranded DNA-binding protein [K03111]
- ssb (CD178_03310): Single-stranded DNA-binding protein [K03111]
- ssb (CD178_03421): Single-stranded DNA-binding protein [K03111]
- rnhA (CD178_01958): Ribonuclease HI [K03469; EC 3.1.26.4]
- rnhB (CD178_01867): Ribonuclease HII [K03470; EC 3.1.26.4]

Name of this pathway: DNA replication - Komagataeibacter saccharivorans
KEGG pathway ksc03030
Class: Genetic Information Processing > Replication and repair
